7,8-dihydroneopterin triphosphate biosynthesis in Strongyloides venezuelensis

Class: Cofactor biosynthesis. Proteins placed by automatic annotation (unreviewed entries).

Sub-pathway: 7,8-dihydroneopterin triphosphate from GTP
Step 1 of 1: GTP cyclohydrolase I (EC 3.5.4.16). Genes: A0A0K0FNJ4
  GTP + H2O = 7,8-dihydroneopterin 3'-triphosphate + formate + H(+) [RHEA:17473]
